# Vesicle trafficking > Golgi-ER retrograde trafficking > vesicle tethering > COG tethering complex > component COG7

Organism: Lonicera japonica
Source: MapMan bin assignment (PLAZA 5.0)

Genes assigned to this bin (1):
- Lj1A979T84

Identifier: 22.2.3.1.7
Parent bin: Vesicle trafficking > Golgi-ER retrograde trafficking > vesicle tethering > COG tethering complex
